Pathway: Arginine biosynthesis - Yamadazyma tenuis
KEGG pathway cten00220
Organism: Yamadazyma tenuis (Eukaryotes > Fungi > Ascomycetes > Pichiomycetes)
Genes are placed on KEGG's reference pathway by orthology. The organism may not use every step.
Class: Metabolism > Amino acid metabolism

Arginine biosynthesis, ornithine => arginine (module M00844, complete in this genome):
1) Carbamoyl phosphate + L-Ornithine => L-Citrulline. Carbamoyl phosphate + L-Ornithine <=> Orthophosphate + L-Citrulline (R01398, EC 2.1.3.3). Catalysed by ornithine carbamoyltransferase: ARG3 (18245615).
2) L-Citrulline + L-Aspartate => N-(L-Arginino)succinate. ATP + L-Citrulline + L-Aspartate <=> AMP + Diphosphate + N-(L-Arginino)succinate (R01954, EC 6.3.4.5). Catalysed by argininosuccinate synthase: ARG1 (18248457).
3) N-(L-Arginino)succinate => L-Arginine + Fumarate. N-(L-Arginino)succinate <=> Fumarate + L-Arginine (R01086, EC 4.3.2.1). Catalysed by argininosuccinate lyase: ARG4 (18247443).

Ornithine-ammonia cycle (module M00978, partly present):
1) Ammonia => L-Glutamine. ATP + L-Glutamate + Ammonia <=> ADP + Orthophosphate + L-Glutamine (R00253, EC 6.3.1.2). Catalysed by glutamine synthetase: GLN1 (18245407).
2) L-Glutamine => Carbamoyl phosphate. 2 ATP + L-Glutamine + HCO3- + H2O <=> 2 ADP + Orthophosphate + L-Glutamate + Carbamoyl phosphate (R00575, EC 6.3.5.5). Catalysed by carbamoyl-phosphate synthase large subunit: CPA2 (18250836); carbamoyl-phosphate synthase small subunit: CPA1 (18248062); carbamoyl-phosphate synthase / aspartate carbamoyltransferase: URA2 (18246155).
3) Carbamoyl phosphate => L-Citrulline. Reaction R01398 (ARG3), as in step 1 of module M00844.
4) L-Citrulline => N-(L-Arginino)succinate. Reaction R01954 (ARG1), as in step 2 of module M00844.
5) N-(L-Arginino)succinate => L-Arginine. Reaction R01086 (ARG4), as in step 3 of module M00844.
6) L-Arginine => CO2 + Ammonia. Reaction R13308. No gene is listed for this step.

Further reactions:
L-Glutamate => N-Acetyl-L-glutamate. Acetyl-CoA + L-Glutamate <=> CoA + N-Acetyl-L-glutamate (R00259, EC 2.3.1.1). Catalysed by amino-acid N-acetyltransferase: ARG2 (18248948); glutamate N-acetyltransferase / amino-acid N-acetyltransferase: ECM42 (18246062).
N-Acetylornithine <=> L-Ornithine. N-Acetylornithine + L-Glutamate <=> L-Ornithine + N-Acetyl-L-glutamate (R02282, EC 2.3.1.35). Catalysed by glutamate N-acetyltransferase / amino-acid N-acetyltransferase: ECM42.
L-Arginine => L-Ornithine + Urea. L-Arginine + H2O <=> L-Ornithine + Urea (R00551, EC 3.5.3.1). Catalysed by arginase: CAR1 (18248530).
L-Glutamate <=> Ammonia. L-Glutamate + NAD+ + H2O <=> 2-Oxoglutarate + Ammonia + NADH + H+ (R00243, EC 1.4.1.2). Catalysed by glutamate dehydrogenase: GDH2 (18247772).
L-Glutamate <=> Ammonia. L-Glutamate + NADP+ + H2O <=> 2-Oxoglutarate + Ammonia + NADPH + H+ (R00248, EC 1.4.1.4). Catalysed by glutamate dehydrogenase (NADP+): GDH3 (18246882).
L-Glutamine => Ammonia. L-Glutamine + H2O <=> L-Glutamate + Ammonia (R00256, EC 6.3.5.5). Catalysed by carbamoyl-phosphate synthase large subunit: CPA2; carbamoyl-phosphate synthase small subunit: CPA1; carbamoyl-phosphate synthase / aspartate carbamoyltransferase: URA2.
Urea <=> Urea-1-carboxylate. ATP + Urea + HCO3- <=> ADP + Orthophosphate + Urea-1-carboxylate (R00774, EC 6.3.4.6). Catalysed by urea/guanidine carboxylase: PSN45_004114 (18248852); urea carboxylase / allophanate hydrolase: DUR1,2 (18250437).
Urea-1-carboxylate => CO2. Urea-1-carboxylate + H2O <=> 2 CO2 + 2 Ammonia (R00005, EC 3.5.1.54). Catalysed by urea carboxylase / allophanate hydrolase: DUR1,2.
2-Oxoglutarate => L-Glutamate. L-Alanine + 2-Oxoglutarate <=> Pyruvate + L-Glutamate (R00258, EC 2.6.1.2). Catalysed by alanine transaminase: ALT1 (18246942).
2-Oxoglutarate => L-Glutamate. L-Aspartate + 2-Oxoglutarate <=> Oxaloacetate + L-Glutamate (R00355, EC 2.6.1.1). Catalysed by aspartate aminotransferase, cytoplasmic: AAT21 (18247142), PSN45_005148 (18248804), AAT22 (18249071), PSN45_000924 (18249134).

Modules complete in this genome:
Arginine biosynthesis, ornithine => arginine (M00844)
